# ABC transporters - Mycetomoellerius zeteki
KEGG pathway mzt02010
Organism: Mycetomoellerius zeteki (Eukaryotes > Animals > Insects > Hymenoptera)
Projected from a reference pathway through KEGG orthologs, so not all of it need apply to this organism.
Only part of this genome's gene assignments is listed here.
Class: Environmental Information Processing > Membrane transport

The ATP-binding cassette (ABC) transporters form one of the largest known protein families, and are widespread in bacteria, archaea, and eukaryotes. They couple ATP hydrolysis to active transport of a wide variety of substrates such as ions, sugars, lipids, sterols, peptides, proteins, and drugs. The structure of a prokaryotic ABC transporter usually consists of three components; typically two integral membrane proteins each having six transmembrane segments, two peripheral proteins that bind and hydrolyze ATP, and a periplasmic (or lipoprotein) substrate-binding protein. Many of the genes for the three components form operons as in fact observed in many bacterial and archaeal genomes. On the other hand, in a typical eukaryotic ABC transporter, the membrane spanning protein and the ATP-binding protein are fused, forming a multi-domain protein with the membrane-spanning domain (MSD) and the nucleotide-binding domain (NBD).

Genes:
* Sur (108728309): ATP-binding cassette subfamily C (CFTR/MRP) member 9 [K05033]
* 108728320: ATP-binding cassette, subfamily B (MDR/TAP), member 8 [K05655]
* Mdr49 (108727503): ATP-binding cassette, subfamily B (MDR/TAP), member 1 [K05658; EC 7.6.2.2]
* Hmt-1 (108726419): ATP-binding cassette, subfamily B (MDR/TAP), member 6 [K05661]
* ABCB7 (108723848): ATP-binding cassette, subfamily B (MDR/TAP), member 7 [K05662]
* MRP (108726633): ATP-binding cassette, subfamily C (CFTR/MRP), member 1 [K05665; EC 7.6.2.3]
* 108721855: probable multidrug resistance-associated protein lethal(2)03659 [K05673]
* 108721862: multidrug resistance-associated protein 4 [K05673]
* 108731280: ATP-binding cassette, subfamily C (CFTR/MRP), member 10 [K05674]
* ABCD (108727174): ATP-binding cassette, subfamily D (ALD), member 2 [K05676; EC 7.6.2.4]
* Pmp70 (108726431): ATP-binding cassette, subfamily D (ALD), member 3 [K05677; EC 7.6.2.4]
* E23 (108731510): ATP-binding cassette, subfamily G (WHITE), member 2 [K05681]
* 108729158: ATP-binding cassette, subfamily G (WHITE), member 5 (sterolin 1) [K05683]
* 108729161: ATP-binding cassette, subfamily G (WHITE), member 8 (sterolin 2) [K05684]
